Benzoate degradation in Aspergillus fumigatus
Subsystem of Afu_draft (panAsp-GEM), a genome-scale metabolic model of Aspergillus fumigatus. It holds 9 reactions and 6 genes.
The model file names no subsystems; reactions are grouped by the subsystem or pathway that their identifiers have in BiGG, VMH, KEGG or MetaCyc, so a group may be only a fragment of its pathway.

1. 3,4-dihydroxybenzoate carboxy-lyase (catechol-forming); Protocatechuate carboxy-lyase (R2765), EC 4.1.1.63
   3,4-dihydroxybenzoate -> CO2 + catechol  (cytoplasm)

2. 3-hydroxybenzoate,NADPH:oxygen oxidoreductase (4-hydroxylating) (R2873), EC 1.14.13.23
   NADPH + oxygen + 3-hydroxybenzoate <-> NADP(+) + H2O + 3,4-dihydroxybenzoate  (mitochondrion)
   Genes: cluster_6437

3. benzoate,[reduced NADPH---hemoprotein reductase]:oxygen oxidoreductase (4-hydroxylating) (R2878), EC 1.14.14.92
   oxygen + NADPH + benzoic acid -> H2O + NADP(+) + 4-hydroxybenzoate  (nucleus)
   Genes: cluster_109

4. benzoate,[reduced NADPH---hemoprotein reductase]:oxygen oxidoreductase (4-hydroxylating) (R2879), EC 1.14.14.92
   NADPH + oxygen + benzoic acid -> NADP(+) + H2O + 4-hydroxybenzoate  (cytoplasm)
   Genes: cluster_109

5. benzoate,[reduced NADPH---hemoprotein reductase]:oxygen oxidoreductase (4-hydroxylating) (R2880), EC 1.14.14.92
   NADPH + oxygen + benzoic acid -> NADP(+) + H2O + 4-hydroxybenzoate  (mitochondrion)
   Genes: cluster_109

6. 2,3-dihydroxybenzoate carboxy-lyase (R2882), EC 4.1.1.46
   2,3-dihydroxybenzoate -> CO2 + catechol  (cytoplasm)
   Genes: cluster_10787

7. 3-oxoadipate:NADP+ oxidoreductase (R2883), EC 1.3.1.32
   NADPH + 2-maleylacetate -> NADP(+) + 3-oxoadipate  (cytoplasm)
   Genes: cluster_10327

8. succinyl-CoA:acetyl-CoA C-acyltransferase; beta-ketoadipyl-CoA thiolase (R1945), EC 2.3.1.16, 2.3.1.174
   CoA + 3-oxoadipyl-CoA <-> acetyl-CoA + succinyl-CoA  (extracellular)
   Genes: cluster_3646 or cluster_8114

9. succinyl-CoA:acetyl-CoA C-acyltransferase; beta-ketoadipyl-CoA thiolase (R1946), EC 2.3.1.16, 2.3.1.174
   CoA + 3-oxoadipyl-CoA <-> acetyl-CoA + succinyl-CoA  (mitochondrion)
   Genes: cluster_3646 or cluster_8114

Genes: cluster_6437, cluster_109, cluster_10787, cluster_10327, cluster_3646, cluster_8114